L-alanine degradation via dehydrogenase pathway in Jeotgalibacillus campisalis

Class: Amino-acid degradation. Proteins placed by automatic annotation (unreviewed entries).

Sub-pathway: NH(3) and pyruvate from L-alanine
Step 1 of 1: alanine dehydrogenase (EC 1.4.1.1). Genes: KR50_29940 (A0A0C2RX37)
  L-alanine + NAD(+) + H2O = pyruvate + NH4(+) + NADH + H(+) [RHEA:18405]
